EMBL GEMs Tessaracoccus flavescens SST 39T: Folate Metabolism
Organism: Tessaracoccus flavescens SST 39T
14 reactions and 10 genes.
The model file names no subsystems; reactions are grouped by the subsystem or pathway that their identifiers have in BiGG, VMH, KEGG or MetaCyc, so a group may be only a fragment of its pathway.

- NADPH + Folate => 7,8-Dihydrofolate + NADP+ in the cytosol. Folate reductase (EC 1.5.1.3), encoded by WP_077351297.1.
- Glycolaldehyde + H2O + NAD+ => Glycolate + 2 H+ + NADH in the cytosol. Glycolaldehyde dehydrogenase (EC 1.2.1.21), no gene assigned.
- ATP + 2 Amino 4 hydroxy 6 hydroxymethyl 7 8 dihydropteridine => AMP + H+ + 2 Amino 4 hydroxy 6 hydroxymethyl 7 8 dihydropteridine diphosphate in the cytosol. 2-amino-4-hydroxy-6-hydroxymethyldihydropteridine diphosphokinase, encoded by WP_077348343.1.
- 4-Aminobenzoate + 2 Amino 4 hydroxy 6 hydroxymethyl 7 8 dihydropteridine diphosphate => Dihydropteroate + Diphosphate in the cytosol. Dihydropteroate synthase (EC 2.5.1.15), encoded by WP_077352713.1 or WP_077352882.1.
- 5,10-Methylenetetrahydrofolate + NADP+ <=> 5,10-Methenyltetrahydrofolate + NADPH in the cytosol. Methylenetetrahydrofolate dehydrogenase (NADP) (EC 1.5.1.5), encoded by WP_077351113.1.
- H2O + 5,10-Methenyltetrahydrofolate <=> 10-Formyltetrahydrofolate + H+ in the cytosol. Methenyltetrahydrofolate cyclohydrolase (EC 3.5.4.9), encoded by WP_077349799.1 or WP_077351113.1.
- 10-Formyltetrahydrofolate + H2O => Formate + H+ + 5,6,7,8-Tetrahydrofolate in the cytosol. Formyltetrahydrofolate deformylase (EC 3.5.1.10), encoded by WP_077351137.1.
- ATP + Formate + 5,6,7,8-Tetrahydrofolate => 10-Formyltetrahydrofolate + ADP + Phosphate in the cytosol. Formate-tetrahydrofolate ligase (EC 6.3.4.3), encoded by WP_077349799.1.
- H2O + 5,10-Methenyltetrahydrofolate => 5-Formyltetrahydrofolate + H+ in the cytosol. Tetrahydrofolate aminomethyltransferase (EC 2.1.2.10), encoded by WP_077350468.1.
- 5-Formyltetrahydrofolate + ATP => ADP + 5,10-Methenyltetrahydrofolate + Phosphate in the cytosol. 5 formethyltetrahydrofolate cyclo ligase (EC 6.3.3.2), encoded by WP_077350588.1.
- 5,10-Methylenetetrahydrofolate + NAD+ => 5,10-Methenyltetrahydrofolate + NADH in the cytosol. Methylenetetrahydrofolate dehydrogenase  NAD (EC 1.5.1.15), encoded by WP_077351113.1.
- 2 H+ + 5,10-Methylenetetrahydrofolate + NADH => 5-Methyltetrahydrofolate + NAD+ in the cytosol. 5,10-methylenetetrahydrofolate reductase (NADH) (EC 1.5.1.20), encoded by WP_077347511.1.
- H+ + 5,10-Methylenetetrahydrofolate + NADH => 5-Methyltetrahydrofolate + NAD+ in the cytosol. 5,10-methylenetetrahydrofolate reductase (NADH) (EC 1.5.1.20), encoded by WP_077347511.1.
- 2 H+ + 5,10-Methylenetetrahydrofolate + NADPH => 5-Methyltetrahydrofolate + NADP+ in the cytosol. 5 10 methylenetetrahydrofolatereductase  NADPH (EC 1.5.1.20), encoded by WP_077347511.1.

Genes: WP_077352713.1, WP_077352882.1, WP_077351297.1, WP_077350588.1, WP_077351137.1, WP_077349799.1, WP_077348343.1, WP_077351113.1, WP_077347511.1, WP_077350468.1